Amino acid metabolism > biosynthesis > pyruvate family > alanine > alanine aminotransferase
Vanilla planifolia, MapMan bin assignment (PLAZA 5.0)

Identifier: 4.1.3.1.1
Parent bin: Amino acid metabolism > biosynthesis > pyruvate family > alanine

Genes assigned to this bin (1):
- HPP92_017365
